MapMan bin: Cellular respiration > oxidative phosphorylation > cytochrome c oxidase complex > accessory assembly components > component COX15
Species: Setaria italica
Database: MapMan bin assignment (PLAZA 5.0)
Identifier: 2.4.5.2.3
Parent bin: Cellular respiration > oxidative phosphorylation > cytochrome c oxidase complex > accessory assembly components

Genes assigned to this bin (2):
- Seita.5G154600
- Seita.6G195500
